A KEGG organism pathway
Organism: Streptococcus equinus (Prokaryotes > Bacteria > Bacilli > Streptococcus)
Derived from the reference map by orthology, which does not show that the pathway is active here.
Only part of this genome's gene assignments is listed here.

## Reactions
* L-Glutamate => L-Glutamyl 5-phosphate. ATP + L-Glutamate <=> ADP + L-Glutamyl 5-phosphate (R00239, EC 2.7.2.11). Catalysed by glutamate 5-kinase: proB (A6J79_01325).
* L-Glutamyl 5-phosphate => L-Glutamate 5-semialdehyde. L-Glutamate 5-semialdehyde + Orthophosphate + NADP+ <=> L-Glutamyl 5-phosphate + NADPH + H+ (R03313, EC 1.2.1.41). Catalysed by glutamate-5-semialdehyde dehydrogenase: A6J79_01320.

This pathway is Carbapenem biosynthesis - Streptococcus equinus.
KEGG pathway seqi00332
Class: Metabolism > Biosynthesis of other secondary metabolites

Carbapenems are broad-spectrum beta-lactam antibiotics, which are often considered as the antibiotics of last resort. A naturally occurring carbapenem, thienamycin, was first discovered in Streptomyces cattleya. This diagram shows how a simple carbapenem, carbapenem-3-carboxylate, is synthesized from malonyl-CoA and pyrroline-5-carboxylate. For structurally complex carbapenems, such as thienamycin, olivanic acid, epi-thienamycin and carbapenems of the OA-6129 group, uncertainty remains about the mechanism and timing for the inversion of the C-5 carbapenam bridgehead, the desaturation of the C-2/C-3 bond and the attachment of the C-2 and C-6 side chains.
